A KEGG organism pathway
Organism: Colwellia psychrerythraea (Prokaryotes > Bacteria > other Gammaproteobacteria > Colwellia)
Derived from the reference map by orthology, which does not show that the pathway is active here.

[Genes]
  htpG (CPS_3901): chaperone protein HtpG [K04079]
  CPS_3280: tRNA-Met [K14230]
  CPS_3281: tRNA-Met [K14230]
  CPS_3282: tRNA-Met [K14230]
  CPS_3283: tRNA-Met [K14230]
  CPS_3284: tRNA-Met [K14230]
  CPS_3285: tRNA-Met [K14230]
  CPS_3562: tRNA-Met [K14230]
  CPS_3567: tRNA-Met [K14230]
  CPS_4332: tRNA-Met [K14230]
  dnaK1 (CPS_1313): chaperone protein DnaK [K04043]
  dnaK2 (CPS_3821): chaperone protein DnaK [K04043]
  groEL (CPS_0957): chaperone protein GroEL [K04077; EC 5.6.1.7]

Name of this pathway: Integrated stress response (ISR) signaling pathway - Colwellia psychrerythraea
KEGG pathway cps04156
Class: Cellular Processes > Cell growth and death
